Pathway: Terpenoid backbone biosynthesis - Isosphaera pallida
KEGG pathway ipa00900
Organism: Isosphaera pallida (Prokaryotes > Bacteria > Planctomycetota > Isosphaera)
Genes are placed on KEGG's reference pathway by orthology. The organism may not use every step.
Class: Metabolism > Metabolism of terpenoids and polyketides

Terpenoids, also known as isoprenoids, are a large class of natural products consisting of isoprene (C5) units. There are two biosynthetic pathways, the mevalonate pathway and the non-mevalonate pathway or the MEP/DOXP pathway, for the terpenoid building blocks: isopentenyl diphosphate (IPP) and dimethylallyl diphosphate (DMAPP). The action of prenyltransferases then generates higher-order building blocks: geranyl diphosphate (GPP), farsenyl diphosphate (FPP), and geranylgeranyl diphosphate (GGPP), which are the precursors of monoterpenoids (C10), sesquiterpenoids (C15), and diterpenoids (C20), respectively. Condensation of these building blocks gives rise to the precursors of sterols (C30) and carotenoids (C40). The MEP/DOXP pathway is absent in higher animals and fungi, but in green plants the MEP/DOXP and mevalonate pathways co-exist in separate cellular compartments. The MEP/DOXP pathway, operating in the plastids, is responsible for the formation of essential oil monoterpenes and linalyl acetate, some sesquiterpenes, diterpenes, and carotenoids and phytol. The mevalonate pathway, operating in the cytosol, gives rise to triterpenes, sterols, and most sesquiterpenes.

[C5 isoprenoid biosynthesis, non-mevalonate pathway (module M00096, partly present)]
1. D-Glyceraldehyde 3-phosphate + Pyruvate <=> 1-Deoxy-D-xylulose 5-phosphate. Pyruvate + D-Glyceraldehyde 3-phosphate <=> 1-Deoxy-D-xylulose 5-phosphate + CO2 (R05636, EC 2.2.1.7). Catalysed by 1-deoxy-D-xylulose-5-phosphate synthase: Isop_1784.
2. 1-Deoxy-D-xylulose 5-phosphate => 2-C-Methyl-D-erythritol 4-phosphate. 2-C-Methyl-D-erythritol 4-phosphate + NADP+ <=> 1-Deoxy-D-xylulose 5-phosphate + NADPH + H+ (R05688, EC 1.1.1.267). Catalysed by 1-deoxy-D-xylulose-5-phosphate reductoisomerase: Isop_3191.
3. 2-C-Methyl-D-erythritol 4-phosphate => 4-(Cytidine 5'-diphospho)-2-C-methyl-D-erythritol. 2-C-Methyl-D-erythritol 4-phosphate + CTP <=> 4-(Cytidine 5'-diphospho)-2-C-methyl-D-erythritol + Diphosphate (R05633, EC 2.7.7.60). Catalysed by 2-C-methyl-D-erythritol 4-phosphate cytidylyltransferase: Isop_3115.
4. 4-(Cytidine 5'-diphospho)-2-C-methyl-D-erythritol => 2-Phospho-4-(cytidine 5'-diphospho)-2-C-methyl-D-erythritol. 4-(Cytidine 5'-diphospho)-2-C-methyl-D-erythritol + ATP <=> 2-Phospho-4-(cytidine 5'-diphospho)-2-C-methyl-D-erythritol + ADP (R05634, EC 2.7.1.148). Catalysed by 4-diphosphocytidyl-2-C-methyl-D-erythritol kinase: Isop_3728.
5. 2-Phospho-4-(cytidine 5'-diphospho)-2-C-methyl-D-erythritol => 2-C-Methyl-D-erythritol 2,4-cyclodiphosphate. 2-Phospho-4-(cytidine 5'-diphospho)-2-C-methyl-D-erythritol <=> 2-C-Methyl-D-erythritol 2,4-cyclodiphosphate + CMP (R05637, EC 4.6.1.12). Catalysed by 2-C-methyl-D-erythritol 2,4-cyclodiphosphate synthase: Isop_3681.
6. 2-C-Methyl-D-erythritol 2,4-cyclodiphosphate => 1-Hydroxy-2-methyl-2-butenyl 4-diphosphate. 2-C-Methyl-D-erythritol 2,4-cyclodiphosphate + 2 Reduced ferredoxin <=> 1-Hydroxy-2-methyl-2-butenyl 4-diphosphate + H2O + 2 Oxidized ferredoxin (R08689, EC 1.17.7.1). Catalysed by (E)-4-hydroxy-3-methylbut-2-enyl-diphosphate synthase: Isop_2662. Alternatively: 1-Hydroxy-2-methyl-2-butenyl 4-diphosphate + H2O + Oxidized flavodoxin <=> 2-C-Methyl-D-erythritol 2,4-cyclodiphosphate + Reduced flavodoxin (R10859, EC 1.17.7.3). Catalysed by (E)-4-hydroxy-3-methylbut-2-enyl-diphosphate synthase: Isop_2662.
7. 1-Hydroxy-2-methyl-2-butenyl 4-diphosphate => Isopentenyl diphosphate. 1-Hydroxy-2-methyl-2-butenyl 4-diphosphate + 2 Reduced ferredoxin + 2 H+ <=> Isopentenyl diphosphate + 2 Oxidized ferredoxin + H2O (R05884, EC 1.17.7.4). Catalysed by 4-hydroxy-3-methylbut-2-en-1-yl diphosphate reductase: Isop_2276.
8. Isopentenyl diphosphate <=> Dimethylallyl diphosphate. Reaction R01123. No gene is listed for this step.

[C10-C20 isoprenoid biosynthesis, bacteria (module M00364, partly present)]
1. Dimethylallyl diphosphate + Isopentenyl diphosphate => Geranyl diphosphate. Dimethylallyl diphosphate + Isopentenyl diphosphate <=> Diphosphate + Geranyl diphosphate (R01658, EC 2.5.1.1). Catalysed by geranylgeranyl diphosphate synthase, type I: Isop_1568; geranylgeranyl diphosphate synthase, type II: Isop_1785.
2. Geranyl diphosphate + Isopentenyl diphosphate => trans,trans-Farnesyl diphosphate. Geranyl diphosphate + Isopentenyl diphosphate <=> Diphosphate + trans,trans-Farnesyl diphosphate (R02003, EC 2.5.1.10). Catalysed by geranylgeranyl diphosphate synthase, type I: Isop_1568; geranylgeranyl diphosphate synthase, type II: Isop_1785.
3. trans,trans-Farnesyl diphosphate + Isopentenyl diphosphate => Geranylgeranyl diphosphate. trans,trans-Farnesyl diphosphate + Isopentenyl diphosphate <=> Diphosphate + Geranylgeranyl diphosphate (R02061, EC 2.5.1.29). Catalysed by geranylgeranyl diphosphate synthase, type I: Isop_1568; geranylgeranyl diphosphate synthase, type II: Isop_1785.

[Further reactions]
Acetyl-CoA <=> Acetoacetyl-CoA. 2 Acetyl-CoA <=> CoA + Acetoacetyl-CoA (R00238, EC 2.3.1.9). Catalysed by acetyl-CoA C-acetyltransferase: Isop_2748.
trans-Anhydromevalonate 5-phosphate => Isopentenyl phosphate. trans-Anhydromevalonate 5-phosphate <=> Isopentenyl phosphate + CO2 (R12895, EC 4.1.1.126). Catalysed by flavin prenyltransferase: Isop_1506.
1-Hydroxy-2-methyl-2-butenyl 4-diphosphate => Dimethylallyl diphosphate. Dimethylallyl diphosphate + 2 Oxidized ferredoxin + H2O <=> 1-Hydroxy-2-methyl-2-butenyl 4-diphosphate + 2 Reduced ferredoxin + 2 H+ (R08210, EC 1.17.7.4). Catalysed by 4-hydroxy-3-methylbut-2-en-1-yl diphosphate reductase: Isop_2276.
trans,trans-Farnesyl diphosphate => di-trans,poly-cis-Undecaprenyl diphosphate. trans,trans-Farnesyl diphosphate + 8 Isopentenyl diphosphate <=> di-trans,poly-cis-Undecaprenyl diphosphate + 8 Diphosphate (R06447, EC 2.5.1.31). Catalysed by undecaprenyl diphosphate synthase: Isop_0969.
trans,trans-Farnesyl diphosphate => all-trans-Octaprenyl diphosphate. trans,trans-Farnesyl diphosphate + 5 Isopentenyl diphosphate <=> all-trans-Octaprenyl diphosphate + 5 Diphosphate (R09248, EC 2.5.1.90). Catalysed by octaprenyl-diphosphate synthase: Isop_0271.
S-Farnesyl protein => Protein C-terminal S-farnesyl-L-cysteine. S-Farnesyl protein + H2O <=> Protein C-terminal S-farnesyl-L-cysteine + Peptide (R09845, EC 3.4.24.84). Catalysed by STE24 endopeptidase: Isop_2943.

[Compounds on the reference map, across all species]
Pyruvate; Acetyl-CoA; D-Glyceraldehyde 3-phosphate; Isopentenyl diphosphate; Dimethylallyl diphosphate; Acetoacetyl-CoA; Geranyl diphosphate; Geranylgeranyl diphosphate; (S)-3-Hydroxy-3-methylglutaryl-CoA; (R)-Mevalonate; trans,trans-Farnesyl diphosphate; (R)-5-Phosphomevalonate; (2E,6E)-Farnesol; (R)-5-Diphosphomevalonate; all-trans-Hexaprenyl diphosphate; cis-1,4-Polyisoprene; 2-trans,6-trans-Farnesal; all-trans-Nonaprenyl diphosphate; all-trans-Octaprenyl diphosphate; all-trans-Heptaprenyl diphosphate; Protein C-terminal S-farnesyl-L-cysteine; di-trans,poly-cis-Undecaprenyl diphosphate; Protein C-terminal S-farnesyl-L-cysteine methyl ester; Phytyl diphosphate; ditrans,polycis-Polyprenyl diphosphate; Polyprenol; 2-C-Methyl-D-erythritol 4-phosphate; 4-(Cytidine 5'-diphospho)-2-C-methyl-D-erythritol; 2-Phospho-4-(cytidine 5'-diphospho)-2-C-methyl-D-erythritol; 1-Deoxy-D-xylulose 5-phosphate; 2-C-Methyl-D-erythritol 2,4-cyclodiphosphate; 1-Hydroxy-2-methyl-2-butenyl 4-diphosphate; Isoprene; 2-cis,6-trans-Farnesyl diphosphate; all-trans-Decaprenyl diphosphate; trans,octacis-Decaprenyl diphosphate; Farnesylcysteine; 2-cis,6-cis-Farnesyl diphosphate; tritrans,heptacis-Undecaprenyl diphosphate; trans,polycis-Polyprenyl diphosphate; S-Farnesyl protein; trans,trans-Farnesyl phosphate; Isopentenyl phosphate; (R)-Mevalonate 3-phosphate; (R)-Mevalonate 3,5-bisphosphate; trans-Anhydromevalonate 5-phosphate

[Related pathways]
Glycolysis / Gluconeogenesis; Ubiquinone and other terpenoid-quinone biosynthesis; Cysteine and methionine metabolism; Carotenoid biosynthesis; Sesquiterpenoid and triterpenoid biosynthesis
